# Cadherin signaling - Zygosaccharomyces rouxii
KEGG pathway zro04519
Organism: Zygosaccharomyces rouxii (Eukaryotes > Fungi > Ascomycetes > Saccharomycetes)
Derived from the reference map by orthology, which does not show that the pathway is active here.

Interactions and regulation (reference wiring, genes placed by orthology)
- ZYRO0F18172g [CYFIP] activates ZYRO0C08426g [ARPC5] group (ZYRO0C08426g [ARPC5], ZYRO0E00660g [ARPC4], ZYRO0B07502g [ARPC3], ZYRO0C14762g [ARPC1A_B], ZYRO0G01936g [ACTR3], ZYRO0B04928g [ACTR2], ZYRO0D07942g [ARPC2]).
- ZYRO0D02508g [MOB1] inhibits ZYRO0G12914g [TEAD] by phosphorylation.
- ZYRO0F18172g [CYFIP] activates ZYRO0C08426g [ARPC5] group.

Genes
- ZYRO0A09306g: Rho family GTPase CDC42 [K04393]
- ZYRO0D01452g: Rho family GTPase RHO1 [K04513]
- ZYRO0D01474g: uncharacterized protein [K04513]
- ZYRO0D02508g: uncharacterized protein [K06685]
- ZYRO0G12914g: uncharacterized protein [K09448]
- ZYRO0B09438g: Ras family GTPase RAS2 [K07827]
- ZYRO0A12826g: mitogen-activated serine/threonine-protein kinase KSS1 [K04371; EC 2.7.11.24]
- ZYRO0C13156g: mitogen-activated serine/threonine-protein kinase FUS3 [K04371; EC 2.7.11.24]
- ZYRO0B11990g: 14-3-3 family protein BMH1 [K06630]
- ZYRO0F18172g: uncharacterized protein [K05749]
- ZYRO0B04928g: actin-related protein 2 [K17260]
- ZYRO0G01936g: actin-related protein 3 [K18584]
- ZYRO0C14762g: uncharacterized protein [K05757]
- ZYRO0D07942g: uncharacterized protein [K05758]
- ZYRO0B07502g: uncharacterized protein [K05756]
- ZYRO0E00660g: uncharacterized protein [K05755]
- ZYRO0C08426g: uncharacterized protein [K05754]
- ZYRO0D13024g: salt homeostasis regulator [K06269; EC 3.1.3.16]
- ZYRO0G03454g: protein-serine/threonine phosphatase [K06269; EC 3.1.3.16]
- ZYRO0G19492g: type 1 serine/threonine-protein phosphatase catalytic subunit GLC7 [K06269; EC 3.1.3.16]
- ZYRO0D06182g: mitogen-activated protein kinase HOG1 [K04441; EC 2.7.11.24]
- ZYRO0G19976g: myosin 5 [K10356]
